Coenzyme A biosynthesis in Corynebacterium stationis

Class: Cofactor biosynthesis. Proteins placed by automatic annotation (unreviewed entries).

Sub-pathway: CoA from (R)-pantothenate
Step 1 of 5: pantothenate kinase (EC 2.7.1.33). Genes: coaA (AYJ05_08640, A0A0X8VEN8)
  (R)-pantothenate + ATP = (R)-4'-phosphopantothenate + ADP + H(+) [RHEA:16373]
Step 3 of 5: phosphopantothenoylcysteine decarboxylase (EC 4.1.1.36); phosphopantothenate--cysteine ligase (CTP) (EC 6.3.2.5). Genes: coaBC (AYJ05_04875, A0A177IEE9)
  N-[(R)-4-phosphopantothenoyl]-L-cysteine + H(+) = (R)-4'-phosphopantetheine + CO2 [RHEA:16793]
  (R)-4'-phosphopantothenate + L-cysteine + CTP = N-[(R)-4-phosphopantothenoyl]-L-cysteine + CMP + diphosphate + H(+) [RHEA:19397]
Step 4 of 5: pantetheine-phosphate adenylyltransferase (EC 2.7.7.3). Genes: coaD (AYJ05_10280, A0A177IAX4)
  (R)-4'-phosphopantetheine + ATP + H(+) = 3'-dephospho-CoA + diphosphate [RHEA:19801]
Step 5 of 5: dephospho-CoA kinase (EC 2.7.1.24). Genes: coaE (AYJ05_10350, A0A177IAD6)
  3'-dephospho-CoA + ATP = ADP + CoA + H(+) [RHEA:18245]
